Organism: Brassica napus
Source: MapMan bin assignment (PLAZA 5.0)

Genes assigned to this bin (3):
- A08p35270
- C08p03560
- C08p50100

MapMan bin: Cellular respiration > oxidative phosphorylation > ATP synthase complex > assembly > chaperone (ATP10)
Identifier: 2.4.6.3.1
Parent bin: Cellular respiration > oxidative phosphorylation > ATP synthase complex > assembly
